Pathway: N-Glycan biosynthesis - Moniliophthora perniciosa
KEGG pathway mpr00510
Organism: Moniliophthora perniciosa (Eukaryotes > Fungi > Basidiomycetes > Agaricomycetes)
The steps and any description are KEGG's general ones. This genome's genes are matched to them by orthology.
Class: Metabolism > Glycan biosynthesis and metabolism

N-glycans or asparagine-linked glycans are major constituents of glycoproteins in eukaryotes. N-glycans are covalently attached to asparagine with the consensus sequence of Asn-X-Ser/Thr by an N-glycosidic bond, GlcNAc b1- Asn. Biosynthesis of N-glycans begins on the cytoplasmic face of the ER membrane with the transferase reaction of UDP-GlcNAc and the lipid-like precursor P-Dol (dolichol phosphate) to generate GlcNAc a1- PP-Dol. After sequential addition of monosaccharides by ALG glycosyltransferases, the N-glycan precursor is attached by the OST (oligosaccharyltransferase) complex to the polypeptide chain that is being synthesized and translocated through the ER membrane. The protein-bound N-glycan precursor is subsequently trimmed, extended, and modified in the ER and Golgi by a complex series of reactions catalyzed by membrane-bound glycosidases and glycosyltransferases. N-glycans thus synthesized are classified into three types: high-mannose type, complex type, and hybrid type. Defects in N-glycan biosynthesis lead to a variety of human diseases known as congenital disorders of glycosylation.

Reactions:
- Dolichyl phosphate => N-Acetyl-D-glucosaminyldiphosphodolichol. UDP-N-acetyl-alpha-D-glucosamine + Dolichyl phosphate <=> UMP + N-Acetyl-D-glucosaminyldiphosphodolichol (R05969, EC 2.7.8.15). Catalysed by UDP-N-acetylglucosamine--dolichyl-phosphate N-acetylglucosaminephosphotransferase: MPER_04338.
- N-Acetyl-D-glucosaminyldiphosphodolichol => N,N'-Chitobiosyldiphosphodolichol. UDP-N-acetyl-D-glucosamine + N-Acetyl-D-glucosaminyldiphosphodolichol <=> UDP + N,N'-Chitobiosyldiphosphodolichol (R05970, EC 2.4.1.141). Catalysed by beta-1,4-N-acetylglucosaminyltransferase: MPER_09768.
- (GlcNAc)2 (Man)1 (PP-Dol)1 => (GlcNAc)2 (Man)2 (PP-Dol)1. GDP-D-mannose + G00003 <=> GDP + G00004 (R05973, EC 2.4.1.132). Catalysed by alpha-1,3/alpha-1,6-mannosyltransferase: MPER_07727.
- (GlcNAc)2 (Man)2 (PP-Dol)1 => (GlcNAc)2 (Man)3 (PP-Dol)1. GDP-D-mannose + G00004 <=> GDP + G00005 (R06238, EC 2.4.1.257). Catalysed by alpha-1,3/alpha-1,6-mannosyltransferase: MPER_07727.
- (GlcNAc)2 (Man)6 (PP-Dol)1 => (GlcNAc)2 (Man)7 (PP-Dol)1. Dolichyl phosphate D-mannose + G10595 <=> Dolichyl phosphate + G10596 (R06259, EC 2.4.1.259). Catalysed by alpha-1,2-mannosyltransferase: MPER_09690.
- (GlcNAc)2 (Man)8 (PP-Dol)1 => (GlcNAc)2 (Man)9 (PP-Dol)1. Dolichyl phosphate D-mannose + G10597 <=> Dolichyl phosphate + G00007 (R06261, EC 2.4.1.261). Catalysed by alpha-1,2-mannosyltransferase: MPER_09690.
- (GlcNAc)2 (Man)9 (Asn)1 => (GlcNAc)2 (Man)8 (Asn)1. H2O + G00011 <=> D-Mannose + G10694 (R06722, EC 3.2.1.209). Catalysed by endoplasmic reticulum Man9GlcNAc2 1,2-alpha-mannosidase: MPER_11974, MPER_09462, MPER_07540, MPER_10851.
- (GlcNAc)2 (Man)8 (Asn)1 => (GlcNAc)2 (Man)5 (Asn)1. G10694 + 3 H2O <=> G00012 + 3 D-Mannose (R12479, EC 3.2.1.113). Catalysed by mannosyl-oligosaccharide alpha-1,2-mannosidase: MPER_07846, MPER_06255.
- (Glc)3 (GlcNAc)2 (Man)9 (PP-Dol)1 + Protein asparagine => Dolichyl diphosphate + (Glc)3 (GlcNAc)2 (Man)9 (Asn)1. Protein asparagine + G00008 <=> Dolichyl diphosphate + G00009 (R05976, EC 2.4.99.18). Catalysed by dolichyl-diphosphooligosaccharide---protein glycosyltransferase subunit DAD1/OST2: MPER_08511, MPER_06208; dolichyl-diphosphooligosaccharide---protein glycosyltransferase subunit DDOST/WBP1: MPER_08282.

Interactions and regulation (reference wiring, genes placed by orthology):
- Key: -> activation, -| inhibition, => induced expression, =| repressed expression, --- binding, -+- dissociation, ..> indirect effect, -/- lost interaction, ... state change.
- MPER_11974 [MAN1B] group (MPER_11974 [MAN1B], MPER_09462 [MAN1B], MPER_07540 [MAN1B], MPER_10851 [MAN1B]) is linked to MPER_07846 [MAN1A_C]/MPER_06255 [MAN1A_C] (relation type not given)
